AGORA2 uncultured Clostridium sp ERR1022467: Glycerophospholipid metabolism (part 1 of 2)
Organism: uncultured Clostridium sp ERR1022467
129 reactions and 48 genes.

1. 1-tetradecanoyl-sn-glycerol 3-phosphate O-acyltransferase (n-C14:0), EC 2.3.1.51
   1-tetradecanoyl-sn-glycerol 3-phosphate + Myristoyl-ACP (n-C14:0ACP) → acyl carrier protein + 1,2-ditetradecanoyl-sn-glycerol 3-phosphate  (cytosol)
   Genes: uncultured_Clostridium_sp_ERR1022467.RAST.CDS.4104 or uncultured_Clostridium_sp_ERR1022467.RAST.CDS.3484 or uncultured_Clostridium_sp_ERR1022467.RAST.CDS.728 or uncultured_Clostridium_sp_ERR1022467.RAST.CDS.7422

2. CDP-diacylglycerol synthetase (n-C14:0), EC 2.7.7.41
   CTP + H+ + 1,2-ditetradecanoyl-sn-glycerol 3-phosphate → CDP-1,2-ditetradecanoylglycerol + Diphosphate  (cytosol)
   Genes: uncultured_Clostridium_sp_ERR1022467.RAST.CDS.2229 or uncultured_Clostridium_sp_ERR1022467.RAST.CDS.7968

3. Phosphatidylglycerol synthase (n-C14:0), EC 2.7.8.5
   CDP-1,2-ditetradecanoylglycerol + Glycerol 3-phosphate → CMP + H+ + Phosphatidylglycerophosphate (ditetradecanoyl, n-C14:0)  (cytosol)
   Genes: uncultured_Clostridium_sp_ERR1022467.RAST.CDS.2962 or uncultured_Clostridium_sp_ERR1022467.RAST.CDS.8377

4. Phosphatidylserine syntase (n-C14:0), EC 2.7.8.8
   CDP-1,2-ditetradecanoylglycerol + L-serine → CMP + H+ + phosphatidylserine (ditetradecanoyl, n-C14:0)  (cytosol)
   Genes: uncultured_Clostridium_sp_ERR1022467.RAST.CDS.4480 or uncultured_Clostridium_sp_ERR1022467.RAST.CDS.6711

5. Phosphatidylserine decarboxylase (n-C14:0), EC 4.1.1.65
   H+ + phosphatidylserine (ditetradecanoyl, n-C14:0) → CO2 + phosphatidylethanolamine (ditetradecanoyl, n-C14:0)  (cytosol)
   Genes: uncultured_Clostridium_sp_ERR1022467.RAST.CDS.4478 or uncultured_Clostridium_sp_ERR1022467.RAST.CDS.3092

6. 1-octadec-7-enoyl-sn-glycerol 3-phosphate O-acyltransferase (n-C18:1), EC 2.3.1.51
   1-octadec-11-enoyl-sn-glycerol 3-phosphate + cis-octadec-11-enoyl-[acyl-carrier protein] (n-C18:1) → acyl carrier protein + 1,2-dioctadec-11-enoyl-sn-glycerol 3-phosphate  (cytosol)
   Genes: uncultured_Clostridium_sp_ERR1022467.RAST.CDS.3484 or uncultured_Clostridium_sp_ERR1022467.RAST.CDS.4104 or uncultured_Clostridium_sp_ERR1022467.RAST.CDS.7422 or uncultured_Clostridium_sp_ERR1022467.RAST.CDS.728

7. CDP-diacylglycerol synthetase (n-C18:1), EC 2.7.7.41
   CTP + H+ + 1,2-dioctadec-11-enoyl-sn-glycerol 3-phosphate → CDP-1,2-dioctadec-11-enoylglycerol + Diphosphate  (cytosol)
   Genes: uncultured_Clostridium_sp_ERR1022467.RAST.CDS.7968 or uncultured_Clostridium_sp_ERR1022467.RAST.CDS.2229

8. Phosphatidylglycerol synthase (n-C18:1), EC 2.7.8.5
   CDP-1,2-dioctadec-11-enoylglycerol + Glycerol 3-phosphate → CMP + H+ + Phosphatidylglycerophosphate (dioctadec-11-enoyl, n-C18:1)  (cytosol)
   Genes: uncultured_Clostridium_sp_ERR1022467.RAST.CDS.2962 or uncultured_Clostridium_sp_ERR1022467.RAST.CDS.8377

9. Phosphatidylserine syntase (n-C18:1), EC 2.7.8.8
   CDP-1,2-dioctadec-11-enoylglycerol + L-serine → CMP + H+ + phosphatidylserine (dioctadec-11-enoyl, n-C18:1)  (cytosol)
   Genes: uncultured_Clostridium_sp_ERR1022467.RAST.CDS.6711 or uncultured_Clostridium_sp_ERR1022467.RAST.CDS.4480

10. Phosphatidylserine decarboxylase (n-C18:1), EC 4.1.1.65
   H+ + phosphatidylserine (dioctadec-11-enoyl, n-C18:1) → CO2 + phosphatidylethanolamine (dioctadec-11-enoyl, n-C18:1)  (cytosol)
   Genes: uncultured_Clostridium_sp_ERR1022467.RAST.CDS.3092 or uncultured_Clostridium_sp_ERR1022467.RAST.CDS.4478

11. anteisoheptadecanoyl-UDP-glucosyltransferase (monoglucosyl)
   1,2-Dianteisoheptadecanoyl-sn-glycerol + UDPglucose ⇌ H+ + Monoglucosyl-1,2 dianteisoheptadecanoylglycerol + UDP  (cytosol)
   Genes: uncultured_Clostridium_sp_ERR1022467.RAST.CDS.6654 or uncultured_Clostridium_sp_ERR1022467.RAST.CDS.5733

12. anteisoheptadecanoyl-UDP-glucosyltransferase (diglucosyl)
   Monoglucosyl-1,2 dianteisoheptadecanoylglycerol + UDPglucose ⇌ Diglucosyl-1,2 dianteisoheptadecanoylglycerol + H+ + UDP  (cytosol)
   Genes: uncultured_Clostridium_sp_ERR1022467.RAST.CDS.6654 or uncultured_Clostridium_sp_ERR1022467.RAST.CDS.5733

13. anteisopentadecanoyl-UDP-glucosyltransferase (monoglucosyl)
   1,2-Dianteisopentadecanoyl-sn-glycerol + UDPglucose ⇌ H+ + Monoglucosyl-1,2 dianteisopentadecanoylglycerol + UDP  (cytosol)
   Genes: uncultured_Clostridium_sp_ERR1022467.RAST.CDS.5733 or uncultured_Clostridium_sp_ERR1022467.RAST.CDS.6654

14. anteisopentadecanoyl-UDP-glucosyltransferase (diglucosyl)
   Monoglucosyl-1,2 dianteisopentadecanoylglycerol + UDPglucose ⇌ Diglucosyl-1,2 dianteisopentadecanoylglycerol + H+ + UDP  (cytosol)
   Genes: uncultured_Clostridium_sp_ERR1022467.RAST.CDS.5733 or uncultured_Clostridium_sp_ERR1022467.RAST.CDS.6654

15. diacylglycerol kinase (n-C12:0), EC 2.7.1.107
   1,2-Diacyl-sn-glycerol (didodecanoyl, n-C12:0) + ATP → ADP + H+ + 1,2-didodecanoyl-sn-glycerol 3-phosphate  (cytosol)
   Genes: uncultured_Clostridium_sp_ERR1022467.RAST.CDS.7499 or uncultured_Clostridium_sp_ERR1022467.RAST.CDS.3856

16. CDP-diacylglycerol synthetase (n-C12:0), EC 2.7.7.41
   CTP + H+ + 1,2-didodecanoyl-sn-glycerol 3-phosphate → CDP-1,2-didodecanoylglycerol + Diphosphate  (cytosol)
   Genes: uncultured_Clostridium_sp_ERR1022467.RAST.CDS.7968 or uncultured_Clostridium_sp_ERR1022467.RAST.CDS.2229

17. Phosphatidylglycerol synthase (n-C12:0), EC 2.7.8.5
   CDP-1,2-didodecanoylglycerol + Glycerol 3-phosphate → CMP + H+ + Phosphatidylglycerophosphate (didodecanoyl, n-C12:0)  (cytosol)
   Genes: uncultured_Clostridium_sp_ERR1022467.RAST.CDS.2962 or uncultured_Clostridium_sp_ERR1022467.RAST.CDS.8377

18. Phosphatidylserine syntase (n-C12:0), EC 2.7.8.8
   CDP-1,2-didodecanoylglycerol + L-serine → CMP + H+ + phosphatidylserine (didodecanoyl, n-C12:0)  (cytosol)
   Genes: uncultured_Clostridium_sp_ERR1022467.RAST.CDS.4480 or uncultured_Clostridium_sp_ERR1022467.RAST.CDS.6711

19. Phosphatidylserine decarboxylase (n-C12:0), EC 4.1.1.65
   H+ + phosphatidylserine (didodecanoyl, n-C12:0) → CO2 + phosphatidylethanolamine (didodecanoyl, n-C12:0)  (cytosol)
   Genes: uncultured_Clostridium_sp_ERR1022467.RAST.CDS.3092 or uncultured_Clostridium_sp_ERR1022467.RAST.CDS.4478

20. diacylglycerol kinase (n-C14:0), EC 2.7.1.107
   1,2-Diacyl-sn-glycerol (ditetradecanoyl, n-C14:0) + ATP → ADP + H+ + 1,2-ditetradecanoyl-sn-glycerol 3-phosphate  (cytosol)
   Genes: uncultured_Clostridium_sp_ERR1022467.RAST.CDS.3856 or uncultured_Clostridium_sp_ERR1022467.RAST.CDS.7499

21. diacylglycerol kinase (n-C14:1), EC 2.7.1.107
   1,2-Diacyl-sn-glycerol (ditetradec-7-enoyl, n-C14:1) + ATP → ADP + H+ + 1,2-ditetradec-7-enoyl-sn-glycerol 3-phosphate  (cytosol)
   Genes: uncultured_Clostridium_sp_ERR1022467.RAST.CDS.3856 or uncultured_Clostridium_sp_ERR1022467.RAST.CDS.7499

22. CDP-diacylglycerol synthetase (n-C14:1), EC 2.7.7.41
   CTP + H+ + 1,2-ditetradec-7-enoyl-sn-glycerol 3-phosphate → CDP-1,2-ditetradec-7-enoylglycerol + Diphosphate  (cytosol)
   Genes: uncultured_Clostridium_sp_ERR1022467.RAST.CDS.2229 or uncultured_Clostridium_sp_ERR1022467.RAST.CDS.7968

23. Phosphatidylglycerol synthase (n-C14:1), EC 2.7.8.5
   CDP-1,2-ditetradec-7-enoylglycerol + Glycerol 3-phosphate → CMP + H+ + Phosphatidylglycerophosphate (ditetradec-7-enoyl, n-C14:1)  (cytosol)
   Genes: uncultured_Clostridium_sp_ERR1022467.RAST.CDS.8377 or uncultured_Clostridium_sp_ERR1022467.RAST.CDS.2962

24. Phosphatidylserine syntase (n-C14:1), EC 2.7.8.8
   CDP-1,2-ditetradec-7-enoylglycerol + L-serine → CMP + H+ + phosphatidylserine (ditetradec-7-enoyl, n-C14:1)  (cytosol)
   Genes: uncultured_Clostridium_sp_ERR1022467.RAST.CDS.4480 or uncultured_Clostridium_sp_ERR1022467.RAST.CDS.6711

25. Phosphatidylserine decarboxylase (n-C14:1), EC 4.1.1.65
   H+ + phosphatidylserine (ditetradec-7-enoyl, n-C14:1) → CO2 + phosphatidylethanolamine (ditetradec-7-enoyl, n-C14:1)  (cytosol)
   Genes: uncultured_Clostridium_sp_ERR1022467.RAST.CDS.4478 or uncultured_Clostridium_sp_ERR1022467.RAST.CDS.3092

26. diacylglycerol kinase (n-C16:0), EC 2.7.1.107
   1,2-Diacyl-sn-glycerol (dihexadecanoyl, n-C16:0) + ATP → ADP + H+ + 1,2-dihexadecanoyl-sn-glycerol 3-phosphate  (cytosol)
   Genes: uncultured_Clostridium_sp_ERR1022467.RAST.CDS.7499 or uncultured_Clostridium_sp_ERR1022467.RAST.CDS.3856

27. CDP-diacylglycerol synthetase (n-C16:0), EC 2.7.7.41
   CTP + H+ + 1,2-dihexadecanoyl-sn-glycerol 3-phosphate → CDP-1,2-dihexadecanoylglycerol + Diphosphate  (cytosol)
   Genes: uncultured_Clostridium_sp_ERR1022467.RAST.CDS.2229 or uncultured_Clostridium_sp_ERR1022467.RAST.CDS.7968

28. Phosphatidylglycerol synthase (n-C16:0), EC 2.7.8.5
   CDP-1,2-dihexadecanoylglycerol + Glycerol 3-phosphate → CMP + H+ + Phosphatidylglycerophosphate (dihexadecanoyl, n-C16:0)  (cytosol)
   Genes: uncultured_Clostridium_sp_ERR1022467.RAST.CDS.2962 or uncultured_Clostridium_sp_ERR1022467.RAST.CDS.8377

29. Phosphatidylserine syntase (n-C16:0), EC 2.7.8.8
   CDP-1,2-dihexadecanoylglycerol + L-serine → CMP + H+ + phosphatidylserine (dihexadecanoyl, n-C16:0)  (cytosol)
   Genes: uncultured_Clostridium_sp_ERR1022467.RAST.CDS.4480 or uncultured_Clostridium_sp_ERR1022467.RAST.CDS.6711

30. Phosphatidylserine decarboxylase (n-C16:0), EC 4.1.1.65
   H+ + phosphatidylserine (dihexadecanoyl, n-C16:0) → CO2 + phosphatidylethanolamine (dihexadecanoyl, n-C16:0)  (cytosol)
   Genes: uncultured_Clostridium_sp_ERR1022467.RAST.CDS.3092 or uncultured_Clostridium_sp_ERR1022467.RAST.CDS.4478

31. diacylglycerol kinase (n-C16:1), EC 2.7.1.107
   1,2-Diacyl-sn-glycerol (dihexadec-9-enoyl, n-C16:1) + ATP → ADP + H+ + 1,2-dihexadec-9-enoyl-sn-glycerol 3-phosphate  (cytosol)
   Genes: uncultured_Clostridium_sp_ERR1022467.RAST.CDS.7499 or uncultured_Clostridium_sp_ERR1022467.RAST.CDS.3856

32. CDP-diacylglycerol synthetase (n-C16:1), EC 2.7.7.41
   CTP + H+ + 1,2-dihexadec-9-enoyl-sn-glycerol 3-phosphate → CDP-1,2-dihexadec-9-enoylglycerol + Diphosphate  (cytosol)
   Genes: uncultured_Clostridium_sp_ERR1022467.RAST.CDS.7968 or uncultured_Clostridium_sp_ERR1022467.RAST.CDS.2229

33. Phosphatidylglycerol synthase (n-C16:1), EC 2.7.8.5
   CDP-1,2-dihexadec-9-enoylglycerol + Glycerol 3-phosphate → CMP + H+ + Phosphatidylglycerophosphate (dihexadec-9-enoyl, n-C16:1)  (cytosol)
   Genes: uncultured_Clostridium_sp_ERR1022467.RAST.CDS.8377 or uncultured_Clostridium_sp_ERR1022467.RAST.CDS.2962

34. Phosphatidylserine syntase (n-C16:1), EC 2.7.8.8
   CDP-1,2-dihexadec-9-enoylglycerol + L-serine → CMP + H+ + phosphatidylserine (dihexadec-9-enoyl, n-C16:1)  (cytosol)
   Genes: uncultured_Clostridium_sp_ERR1022467.RAST.CDS.4480 or uncultured_Clostridium_sp_ERR1022467.RAST.CDS.6711

35. Phosphatidylserine decarboxylase (n-C16:1), EC 4.1.1.65
   H+ + phosphatidylserine (dihexadec-9-enoyl, n-C16:1) → CO2 + phosphatidylethanolamine (dihexadec-9enoyl, n-C16:1)  (cytosol)
   Genes: uncultured_Clostridium_sp_ERR1022467.RAST.CDS.3092 or uncultured_Clostridium_sp_ERR1022467.RAST.CDS.4478

36. diacylglycerol kinase (n-C18:0), EC 2.7.1.107
   1,2-Diacyl-sn-glycerol (dioctadecanoyl, n-C18:0) + ATP → ADP + H+ + 1,2-dioctadecanoyl-sn-glycerol 3-phosphate  (cytosol)
   Genes: uncultured_Clostridium_sp_ERR1022467.RAST.CDS.7499 or uncultured_Clostridium_sp_ERR1022467.RAST.CDS.3856

37. CDP-diacylglycerol synthetase (n-C18:0), EC 2.7.7.41
   CTP + H+ + 1,2-dioctadecanoyl-sn-glycerol 3-phosphate → CDP-1,2-dioctadecanoylglycerol + Diphosphate  (cytosol)
   Genes: uncultured_Clostridium_sp_ERR1022467.RAST.CDS.7968 or uncultured_Clostridium_sp_ERR1022467.RAST.CDS.2229

38. Phosphatidylglycerol synthase (n-C18:0), EC 2.7.8.5
   CDP-1,2-dioctadecanoylglycerol + Glycerol 3-phosphate → CMP + H+ + Phosphatidylglycerophosphate (dioctadecanoyl, n-C18:0)  (cytosol)
   Genes: uncultured_Clostridium_sp_ERR1022467.RAST.CDS.2962 or uncultured_Clostridium_sp_ERR1022467.RAST.CDS.8377

39. phosphatidylglycerol phosphate phosphatase (n-C18:0), EC 3.1.3.27
   H2O + Phosphatidylglycerophosphate (dioctadecanoyl, n-C18:0) → Phosphatidylglycerol (dioctadecanoyl, n-C18:0) + phosphate  (cytosol)

40. stearoyl-cardiolipin synthase, EC 2.7.8.-
   2 Phosphatidylglycerol (dioctadecanoyl, n-C18:0) ⇌ cardiolipin (tetraoctadecanoyl, n-C18:0) + Glycerol  (cytosol)

41. Glycerol dehydrogenase, EC 1.1.1.6
   Glycerol + NAD+ → glycerone + H+ + NADH  (cytosol)
   Genes: uncultured_Clostridium_sp_ERR1022467.RAST.CDS.6920 or uncultured_Clostridium_sp_ERR1022467.RAST.CDS.6579

42. dihydroxyacetone kinase, EC 2.7.1.29
   ATP + glycerone → ADP + Dihydroxyacetone phosphate + H+  (cytosol)
   Genes: uncultured_Clostridium_sp_ERR1022467.RAST.CDS.6578

43. Alkaline Phosphatase, EC 3.1.3.1
   Dihydroxyacetone phosphate + H2O → glycerone + phosphate  (cytosol)
   Genes: uncultured_Clostridium_sp_ERR1022467.RAST.CDS.2366

44. Glycerol-3-Phosphate Dehydrogenase (NAD), EC 1.1.1.94
   Glycerol 3-phosphate + NAD+ ⇌ Dihydroxyacetone phosphate + H+ + NADH  (cytosol)
   Genes: uncultured_Clostridium_sp_ERR1022467.RAST.CDS.7908 or uncultured_Clostridium_sp_ERR1022467.RAST.CDS.947

45. Glycerol Kinase, EC 2.7.1.30
   ATP + Glycerol → ADP + Glycerol 3-phosphate + H+  (cytosol)
   Genes: uncultured_Clostridium_sp_ERR1022467.RAST.CDS.8171 or uncultured_Clostridium_sp_ERR1022467.RAST.CDS.4185 or uncultured_Clostridium_sp_ERR1022467.RAST.CDS.2252 or uncultured_Clostridium_sp_ERR1022467.RAST.CDS.6783 or uncultured_Clostridium_sp_ERR1022467.RAST.CDS.5713 or uncultured_Clostridium_sp_ERR1022467.RAST.CDS.5260

46. glycerol-3-phosphate acyltransferase (C12:0), EC 2.3.1.15
   Dodecanoyl-ACP (n-C12:0ACP) + Glycerol 3-phosphate → 1-acyl-sn-glycerol 3-phosphate(2-) + acyl carrier protein  (cytosol)
   Genes: uncultured_Clostridium_sp_ERR1022467.RAST.CDS.4193 or uncultured_Clostridium_sp_ERR1022467.RAST.CDS.7943 or uncultured_Clostridium_sp_ERR1022467.RAST.CDS.3351 or uncultured_Clostridium_sp_ERR1022467.RAST.CDS.505 or uncultured_Clostridium_sp_ERR1022467.RAST.CDS.7981

47. Lysophospholipase L1 (2-acylglycerophosphotidate, n-C12:0), EC 3.1.1.5
   1-acyl-sn-glycerol 3-phosphate(2-) + H2O → laurate + Glycerol 3-phosphate + H+  (cytosol)
   Genes: (uncultured_Clostridium_sp_ERR1022467.RAST.CDS.6577 or uncultured_Clostridium_sp_ERR1022467.RAST.CDS.2687) or (uncultured_Clostridium_sp_ERR1022467.RAST.CDS.1062 or uncultured_Clostridium_sp_ERR1022467.RAST.CDS.7822)

48. glycerol-3-phosphate acyltransferase (C14:1), EC 2.3.1.15
   Glycerol 3-phosphate + cis-tetradec-7-enoyl-[acyl-carrier protein] (n-C14:1) → 1-tetradec-7-enoyl-sn-glycerol 3-phosphate + acyl carrier protein  (cytosol)
   Genes: uncultured_Clostridium_sp_ERR1022467.RAST.CDS.7981 or uncultured_Clostridium_sp_ERR1022467.RAST.CDS.505 or uncultured_Clostridium_sp_ERR1022467.RAST.CDS.7943 or uncultured_Clostridium_sp_ERR1022467.RAST.CDS.3351 or uncultured_Clostridium_sp_ERR1022467.RAST.CDS.4193

49. Lysophospholipase L1 (2-acylglycerophosphotidate, n-C14:1), EC 3.1.1.5
   1-tetradec-7-enoyl-sn-glycerol 3-phosphate + H2O → Glycerol 3-phosphate + H+ + tetradecenoate (n-C14:1)  (cytosol)
   Genes: (uncultured_Clostridium_sp_ERR1022467.RAST.CDS.2687 or uncultured_Clostridium_sp_ERR1022467.RAST.CDS.6577) or (uncultured_Clostridium_sp_ERR1022467.RAST.CDS.1062 or uncultured_Clostridium_sp_ERR1022467.RAST.CDS.7822)

50. glycerol-3-phosphate acyltransferase (C16:0), EC 2.3.1.15
   Glycerol 3-phosphate + Palmitoyl-ACP (n-C16:0ACP) → 1-hexadecanoyl-sn-glycerol 3-phosphate + acyl carrier protein  (cytosol)
   Genes: uncultured_Clostridium_sp_ERR1022467.RAST.CDS.505 or uncultured_Clostridium_sp_ERR1022467.RAST.CDS.3351 or uncultured_Clostridium_sp_ERR1022467.RAST.CDS.7943 or uncultured_Clostridium_sp_ERR1022467.RAST.CDS.4193 or uncultured_Clostridium_sp_ERR1022467.RAST.CDS.7981

51. Lysophospholipase L1 (2-acylglycerophosphotidate, n-C16:0), EC 3.1.1.5
   1-hexadecanoyl-sn-glycerol 3-phosphate + H2O → Glycerol 3-phosphate + H+ + Hexadecanoate (n-C16:0)  (cytosol)
   Genes: (uncultured_Clostridium_sp_ERR1022467.RAST.CDS.6577 or uncultured_Clostridium_sp_ERR1022467.RAST.CDS.2687) or (uncultured_Clostridium_sp_ERR1022467.RAST.CDS.7822 or uncultured_Clostridium_sp_ERR1022467.RAST.CDS.1062)

52. glycerol-3-phosphate cytidylyltransferase, EC 2.7.7.39
   CTP + Glycerol 3-phosphate + H+ → CDPglycerol + Diphosphate  (cytosol)
   Genes: uncultured_Clostridium_sp_ERR1022467.RAST.CDS.121 or uncultured_Clostridium_sp_ERR1022467.RAST.CDS.2400 or uncultured_Clostridium_sp_ERR1022467.RAST.CDS.6862 or uncultured_Clostridium_sp_ERR1022467.RAST.CDS.2180

53. glycerol-3-phosphate dehydrogenase (NADP), EC 1.1.1.94
   Glycerol 3-phosphate + NADP+ → Dihydroxyacetone phosphate + H+ + NADPH  (cytosol)
   Genes: uncultured_Clostridium_sp_ERR1022467.RAST.CDS.7908 or uncultured_Clostridium_sp_ERR1022467.RAST.CDS.947

54. anteisopentadecanoyl-CDPdiacylglycerolsn-glycerol-3-phosphate 3-phosphatidyltransferase, EC 2.7.8.5
   CDP-1,2-dianteisopentadecanoylglycerol (12-methyl-tetradecanoyl, anteiso-C15) + Glycerol 3-phosphate → CMP + H+ + Phosphatidylglycerophosphate (12-methyl-tetradecanoyl, anteiso-C15)  (cytosol)
   Genes: uncultured_Clostridium_sp_ERR1022467.RAST.CDS.8377 or uncultured_Clostridium_sp_ERR1022467.RAST.CDS.2962

55. anteisoheptadecanoyl-CDPdiacylglycerolsn-glycerol-3-phosphate 3-phosphatidyltransferase, EC 2.7.8.5
   CDP-1,2-dianteisoheptadecanoylglycerol (14-methyl-hexadecanoyl, anteiso-C17) + Glycerol 3-phosphate → CMP + H+ + Phosphatidylglycerophosphate (14-methyl-hexadecanoyl, anteiso-C17)  (cytosol)
   Genes: uncultured_Clostridium_sp_ERR1022467.RAST.CDS.2962 or uncultured_Clostridium_sp_ERR1022467.RAST.CDS.8377

56. isotetradecanoyl-CDPdiacylglycerolsn-glycerol-3-phosphate 3-phosphatidyltransferase, EC 2.7.8.5
   CDP-1,2-diisotetradecanoylglycerol (12-methyl-tridecanoyl, iso-C14) + Glycerol 3-phosphate → CMP + H+ + Phosphatidylglycerophosphate (12-methyltridecanoyl, iso-C14)  (cytosol)
   Genes: uncultured_Clostridium_sp_ERR1022467.RAST.CDS.8377 or uncultured_Clostridium_sp_ERR1022467.RAST.CDS.2962

57. isopentadecanoyl-CDPdiacylglycerolsn-glycerol-3-phosphate 3-phosphatidyltransferase, EC 2.7.8.5
   CDP-1,2-diisopentadecanoylglycerol (13-methyl-tetradecanoyl, iso-C15) + Glycerol 3-phosphate → CMP + H+ + Phosphatidylglycerophosphate (13-methyltetradecanoyl, iso-C15)  (cytosol)
   Genes: uncultured_Clostridium_sp_ERR1022467.RAST.CDS.2962 or uncultured_Clostridium_sp_ERR1022467.RAST.CDS.8377

58. isohexadecanoyl-CDPdiacylglycerolsn-glycerol-3-phosphate 3-phosphatidyltransferase, EC 2.7.8.5
   CDP-1,2-diisohexadecanoylglycerol (14-methyl-pentadecanoyl, iso-C16) + Glycerol 3-phosphate → CMP + H+ + Phosphatidylglycerophosphate (14-methylpentadecanoyl, iso-C16)  (cytosol)
   Genes: uncultured_Clostridium_sp_ERR1022467.RAST.CDS.8377 or uncultured_Clostridium_sp_ERR1022467.RAST.CDS.2962

59. isoheptadecanoyl-CDPdiacylglycerolsn-glycerol-3-phosphate 3-phosphatidyltransferase, EC 2.7.8.5
   CDP-1,2-diisoheptadecanoylglycerol (15-methyl-hexadecanoyl, iso-C17) + Glycerol 3-phosphate → CMP + H+ + Phosphatidylglycerophosphate (15-methyl-hexadecanoyl, iso-C17)  (cytosol)
   Genes: uncultured_Clostridium_sp_ERR1022467.RAST.CDS.8377 or uncultured_Clostridium_sp_ERR1022467.RAST.CDS.2962

60. Phosphatidylserine syntase (n-C18:0), EC 2.7.8.8
   CDP-1,2-dioctadecanoylglycerol + L-serine → CMP + H+ + phosphatidylserine (dioctadecanoyl, n-C18:0)  (cytosol)
   Genes: uncultured_Clostridium_sp_ERR1022467.RAST.CDS.4480 or uncultured_Clostridium_sp_ERR1022467.RAST.CDS.6711

61. Phosphatidylserine decarboxylase (n-C18:0), EC 4.1.1.65
   H+ + phosphatidylserine (dioctadecanoyl, n-C18:0) → CO2 + phosphatidylethanolamine (dioctadecanoyl, n-C18:0)  (cytosol)
   Genes: uncultured_Clostridium_sp_ERR1022467.RAST.CDS.4478 or uncultured_Clostridium_sp_ERR1022467.RAST.CDS.3092

62. diacylglycerol kinase (n-C18:1), EC 2.7.1.107
   1,2-Diacyl-sn-glycerol (dioctadec-11-enoyl, n-C18:1) + ATP → ADP + H+ + 1,2-dioctadec-11-enoyl-sn-glycerol 3-phosphate  (cytosol)
   Genes: uncultured_Clostridium_sp_ERR1022467.RAST.CDS.3856 or uncultured_Clostridium_sp_ERR1022467.RAST.CDS.7499

63. Glycerophosphodiester Phosphodiesterase (Glycerophosphocholine), EC 3.1.4.2, 3.1.4.46
   sn-Glycero-3-phosphocholine + H2O → Choline + Glycerol 3-phosphate + H+  (cytosol)
   Genes: uncultured_Clostridium_sp_ERR1022467.RAST.CDS.6146 or uncultured_Clostridium_sp_ERR1022467.RAST.CDS.1353 or uncultured_Clostridium_sp_ERR1022467.RAST.CDS.8286

64. Glycerophosphodiester phosphodiesterase (Glycerophosphoserine), EC 3.1.4.46
   Glycerophosphoserine + H2O → Glycerol 3-phosphate + H+ + L-serine  (cytosol)
   Genes: uncultured_Clostridium_sp_ERR1022467.RAST.CDS.6146 or uncultured_Clostridium_sp_ERR1022467.RAST.CDS.1353 or uncultured_Clostridium_sp_ERR1022467.RAST.CDS.8286

65. anteisopentadecanoyl-CDPdiacylglycerol-serine O-phosphatidyltransferase, EC 2.7.8.8
   CDP-1,2-dianteisopentadecanoylglycerol (12-methyl-tetradecanoyl, anteiso-C15) + L-serine → CMP + H+ + Phosphatidylserine (12-methyl-tetradecanoyl, anteiso-C15)  (cytosol)
   Genes: uncultured_Clostridium_sp_ERR1022467.RAST.CDS.4480 or uncultured_Clostridium_sp_ERR1022467.RAST.CDS.6711

66. anteisopentadecanoyl-phosphatidylserine decarboxylase, EC 4.1.1.65
   H+ + Phosphatidylserine (12-methyl-tetradecanoyl, anteiso-C15) → CO2 + Phosphatidylethanolamine (12-methyl-tetradecanoyl, anteiso-C15)  (cytosol)
   Genes: uncultured_Clostridium_sp_ERR1022467.RAST.CDS.3092 or uncultured_Clostridium_sp_ERR1022467.RAST.CDS.4478

67. anteisoheptadecanoyl-CDPdiacylglycerol-serine O-phosphatidyltransferase, EC 2.7.8.8
   CDP-1,2-dianteisoheptadecanoylglycerol (14-methyl-hexadecanoyl, anteiso-C17) + L-serine → CMP + H+ + Phosphatidylserine (14-methyl-hexadecanoyl, anteiso-C17)  (cytosol)
   Genes: uncultured_Clostridium_sp_ERR1022467.RAST.CDS.6711 or uncultured_Clostridium_sp_ERR1022467.RAST.CDS.4480

68. anteisoheptadecanoyl-phosphatidylserine decarboxylase, EC 4.1.1.65
   H+ + Phosphatidylserine (14-methyl-hexadecanoyl, anteiso-C17) → CO2 + Phosphatidylethanolamine (14-methyl-hexadecanoyl, anteiso-C17)  (cytosol)
   Genes: uncultured_Clostridium_sp_ERR1022467.RAST.CDS.4478 or uncultured_Clostridium_sp_ERR1022467.RAST.CDS.3092

69. isotetradecanoyl-CDPdiacylglycerol-serine O-phosphatidyltransferase, EC 2.7.8.8
   CDP-1,2-diisotetradecanoylglycerol (12-methyl-tridecanoyl, iso-C14) + L-serine → CMP + H+ + Phosphatidylserine (12-methyl-tridecanoyl, iso-C14)  (cytosol)
   Genes: uncultured_Clostridium_sp_ERR1022467.RAST.CDS.6711 or uncultured_Clostridium_sp_ERR1022467.RAST.CDS.4480

70. isotetradecanoyl-phosphatidylserine decarboxylase, EC 4.1.1.65
   H+ + Phosphatidylserine (12-methyl-tridecanoyl, iso-C14) → CO2 + Phosphatidylethanolamine (12-methyl-tridecanoyl, iso-C14)  (cytosol)
   Genes: uncultured_Clostridium_sp_ERR1022467.RAST.CDS.4478 or uncultured_Clostridium_sp_ERR1022467.RAST.CDS.3092

71. isopentadecanoyl-CDPdiacylglycerol-serine O-phosphatidyltransferase, EC 2.7.8.8
   CDP-1,2-diisopentadecanoylglycerol (13-methyl-tetradecanoyl, iso-C15) + L-serine → CMP + H+ + Phosphatidylserine (13-methyl-tetradecanoyl, iso-C15)  (cytosol)
   Genes: uncultured_Clostridium_sp_ERR1022467.RAST.CDS.6711 or uncultured_Clostridium_sp_ERR1022467.RAST.CDS.4480

72. isopentadecanoyl-phosphatidylserine decarboxylase, EC 4.1.1.65
   H+ + Phosphatidylserine (13-methyl-tetradecanoyl, iso-C15) → CO2 + Phosphatidylethanolamine (13-methyl-tetradecanoyl, iso-C15)  (cytosol)
   Genes: uncultured_Clostridium_sp_ERR1022467.RAST.CDS.3092 or uncultured_Clostridium_sp_ERR1022467.RAST.CDS.4478